AGORA2 Corynebacterium durum F0235: Pentose phosphate pathway
Organism: Corynebacterium durum F0235
17 reactions and 16 genes.

1. Deoxyribokinase (DRBK), EC 2.7.1.15
   ATP + 2-deoxy-D-ribose -> 2-deoxy-D-ribose 5-phosphate(2-) + ADP + H+  (cytosol)
   Genes: g.29106.CDS.1056
   Rhea 30874; KEGG R02750; MetaNetX MNXR97781

2. 2-Deoxy-D-ribose-5-phosphate acetaldehyde-lyase (DRPAr), EC 4.1.2.4
   2-deoxy-D-ribose 5-phosphate(2-) <-> Acetaldehyde + Glyceraldehyde 3-phosphate  (cytosol)
   Genes: g.29106.CDS.364 or g.29106.CDS.2152
   MetaNetX MNXR50871

3. Transaldolase (TALA), EC 2.2.1.2
   Glyceraldehyde 3-phosphate + Sedoheptulose 7-phosphate <-> D-Erythrose 4-phosphate + D-Fructose 6-phosphate  (cytosol)
   Genes: 1035195.3.971_41.peg
   KEGG R01827; MetaNetX MNXR104715

4. Sedoheptulose 1,7-bisphosphate D-glyceraldehyde-3-phosphate-lyase (FBA3), EC 4.1.2.13
   Sedoheptulose 1,7-bisphosphate <-> Dihydroxyacetone phosphate + D-Erythrose 4-phosphate  (cytosol)
   Genes: g.29106.CDS.2311
   MetaNetX MNXR2186

5. Transketolase (TKT2), EC 2.2.1.1
   D-Erythrose 4-phosphate + D-xylulose 5-phosphate(2-) <-> D-Fructose 6-phosphate + Glyceraldehyde 3-phosphate  (cytosol)
   Genes: 1035195.3.972_42.peg
   KEGG R01830; MetaNetX MNXR104869

6. Transketolase (TKT1), EC 2.2.1.1
   alpha-D-Ribose 5-phosphate + D-xylulose 5-phosphate(2-) <-> Glyceraldehyde 3-phosphate + Sedoheptulose 7-phosphate  (cytosol)
   Genes: 1035195.3.972_42.peg
   MetaNetX MNXR104868

7. ATPSedoheptulose 7-phosphate 1-phosphotransferase (PFK_3), EC 2.7.1.11
   ATP + Sedoheptulose 7-phosphate -> ADP + H+ + Sedoheptulose 1,7-bisphosphate  (cytosol)
   Genes: g.29106.CDS.230
   MetaNetX MNXR4174

8. beta-D-Glucose-6-phosphateNADP+ 1-oxoreductase (G6PBDH), EC 1.1.1.49
   beta-D-glucose 6-phosphate + NADP+ <-> 6-phospho-D-glucono-1,5-lactone + H+ + NADPH  (cytosol)
   Genes: 1035195.3.970_46.peg
   MetaNetX MNXR2456

9. 6-Phosphogluconolactonase (PGL), EC 3.1.1.31
   6-phospho-D-glucono-1,5-lactone + H2O -> 6-Phospho-D-gluconate + H+  (cytosol)
   Genes: 1035195.3.968_31.peg
   Rhea 12559; KEGG R02035; MetaNetX MNXR102539

10. Phosphogluconate Dehydrogenase (GND), EC 1.1.1.351, 1.1.1.44
   6-Phospho-D-gluconate + NADP+ -> CO2 + NADPH + D-ribulose 5-phosphate(2-)  (cytosol)
   Genes: 1035195.3.1097_18.peg
   Rhea 10119; KEGG R01528; MetaNetX MNXR100389

11. Ribulose 5-Phosphate 3-Epimerase (RPE), EC 5.1.3.1
   D-ribulose 5-phosphate(2-) <-> D-xylulose 5-phosphate(2-)  (cytosol)
   Genes: g.29106.CDS.979 or g.29106.CDS.526
   KEGG R01529; MetaNetX MNXR104083

12. Ribose-5-Phosphate Isomerase (RPI), EC 5.3.1.6
   alpha-D-Ribose 5-phosphate <-> D-ribulose 5-phosphate(2-)  (cytosol)
   Genes: 1035195.3.1768_40.peg
   MetaNetX MNXR104084

13. glucose 6-phosphate dehydrogenase (G6PDH2)
   D-Glucose 6-phosphate + NADP+ -> 6-phospho-D-glucono-1,5-lactone + H+ + NADPH  (cytosol)
   Genes: 1035195.3.970_46.peg

14. gluconokinase (GNK), EC 2.7.1.12
   ATP + D-gluconate -> 6-Phospho-D-gluconate + ADP + H+  (cytosol)
   Genes: g.29106.CDS.292 or g.29106.CDS.292
   Rhea 19436; KEGG R01737; MetaNetX MNXR100390

15. Ribokinase (RBK), EC 2.7.1.15
   ATP + D-ribose -> ADP + H+ + alpha-D-Ribose 5-phosphate  (cytosol)
   Genes: g.29106.CDS.1056
   MetaNetX MNXR103431

16. Phosphoribosylpyrophosphate Synthetase (PRPPS), EC 2.7.6.1
   ATP + alpha-D-Ribose 5-phosphate <-> AMP + H+ + 5-Phospho-alpha-D-ribose 1-diphosphate  (cytosol)
   Genes: g.29106.CDS.624
   MetaNetX MNXR103215

17. D-Ribulokinase (RBK_D), EC 2.7.1.47
   ATP + D-ribulose -> ADP + H+ + D-ribulose 5-phosphate(2-)  (cytosol)
   Genes: g.29106.CDS.1937